# C5-Branched dibasic acid metabolism - Paenibacillus tundrae
KEGG pathway ptun00660
Organism: Paenibacillus tundrae (Prokaryotes > Bacteria > Bacilli > Paenibacillus)
The steps and any description are KEGG's general ones. This genome's genes are matched to them by orthology.
Only part of this genome's gene assignments is listed here.
Class: Metabolism > Carbohydrate metabolism

Isoleucine biosynthesis, pyruvate => 2-oxobutanoate (module M00535, partly present):
Step 1: Pyruvate => (R)-2-Methylmalate. Reaction R07399.
Step 2: (R)-2-Methylmalate <=> 2-Methylmaleate. (R)-2-Methylmalate <=> 2-Methylmaleate + H2O (R03896, EC 4.2.1.35). Catalysed by 3-isopropylmalate/(R)-2-methylmalate dehydratase large subunit: leuC (V6W81_18225); 3-isopropylmalate/(R)-2-methylmalate dehydratase small subunit: leuD (V6W81_18220).
Step 3: 2-Methylmaleate <=> D-erythro-3-Methylmalate. 2-Methylmaleate + H2O <=> D-erythro-3-Methylmalate (R03898, EC 4.2.1.35). Catalysed by 3-isopropylmalate/(R)-2-methylmalate dehydratase large subunit: leuC; 3-isopropylmalate/(R)-2-methylmalate dehydratase small subunit: leuD.
Step 4: D-erythro-3-Methylmalate <=> 2-Oxobutanoate. 2-Oxobutanoate + CO2 + NADH + H+ <=> D-erythro-3-Methylmalate + NAD+ (R00994, EC 1.1.1.85). Catalysed by 3-isopropylmalate dehydrogenase: leuB (V6W81_08465).

Further reactions:
* Pyruvate => (S)-2-Acetolactate. (S)-2-Acetolactate + CO2 <=> 2 Pyruvate (R00226, EC 2.2.1.6). Catalysed by acetolactate synthase I/III small subunit: ilvN (V6W81_08445).
* Itaconate <=> Itaconyl-CoA. ATP + Itaconate + CoA <=> ADP + Orthophosphate + Itaconyl-CoA (R02404, EC 6.2.1.5). Catalysed by succinyl-CoA synthetase alpha subunit: sucD (V6W81_11010); succinyl-CoA synthetase beta subunit: sucC (V6W81_11005).
